S-adenosyl-L-methionine biosynthesis in Symbiodinium microadriaticum

Class: Amino-acid biosynthesis. Proteins placed by automatic annotation (unreviewed entries).

Sub-pathway: S-adenosyl-L-methionine from L-methionine
Step 1 of 1: methionine adenosyltransferase (EC 2.5.1.6). Genes: SAMS2 (AK812_SmicGene44166, A0A1Q9BZ68), SAMS2 (AK812_SmicGene31897, A0A1Q9CVJ1), SAMS2 (AK812_SmicGene31916, A0A1Q9CVJ2), SAMS2 (AK812_SmicGene27378, A0A1Q9D704), SAMS2 (AK812_SmicGene18757, A0A1Q9DUE3), SAMS2 (AK812_SmicGene10406, A0A1Q9EFV1), SAMS2 (AK812_SmicGene4880, A0A1Q9EVA7)
  L-methionine + ATP + H2O = S-adenosyl-L-methionine + phosphate + diphosphate [RHEA:21080]

Not placed at a step:
Other members. Genes: MAT2B (AK812_SmicGene40949, A0A1Q9C7G0), Mat2b (AK812_SmicGene31557, A0A1Q9CWF2), SAMS2 (AK812_SmicGene19103, A0A1Q9DTF6)
